D-glucarate degradation in Salmonella enterica subsp. enterica serovar Typhimurium str. SL1344

Class: Carbohydrate acid metabolism. Proteins placed by automatic annotation (unreviewed entries).

Sub-pathway: 2,5-dioxopentanoate from D-glucarate
Step 1 of 2: glucarate dehydratase (EC 4.2.1.40). Genes: gudD (SL1344_2941, A0A0H3NLN2)
  D-glucarate = 5-dehydro-4-deoxy-D-glucarate + H2O [RHEA:14573]
